# Cytoskeleton organisation > actin and tubulin folding > post-CCT Tubulin folding pathway > TFC tubulin folding cofactors > cofactor (TFC-C)

Organism: Oryza sativa Japonica Group
Source: MapMan bin assignment (MapMan store resource 541)

Genes assigned to this bin (1):
- LOC9270548 (tubulin-folding cofactor C)

Identifier: 20.3.3.1.3
Parent bin: Cytoskeleton organisation > actin and tubulin folding > post-CCT Tubulin folding pathway > TFC tubulin folding cofactors
